Organism: Xylanibacillus composti. Proteins placed by automatic annotation (unreviewed entries).

Sub-pathway: L-cysteine from L-serine
Step 1 of 2: serine O-acetyltransferase (EC 2.3.1.30). Genes: cysE (XYCOK13_31640, A0A8J4M3Q2)
  L-serine + acetyl-CoA = O-acetyl-L-serine + CoA [RHEA:24560]
Step 2 of 2: cysteine synthase (EC 2.5.1.47). Genes: cysK (XYCOK13_01390, A0A8J4H0I5), XYCOK13_16840 (A0A8J4H3A5)
  O-acetyl-L-serine + hydrogen sulfide = L-cysteine + acetate [RHEA:14829]

Pathway: L-cysteine biosynthesis (amino-acid biosynthesis) in Xylanibacillus composti.
